Organism: Helcococcus ovis. Proteins placed by automatic annotation (unreviewed entries).

Sub-pathway: D-fructose 6-phosphate from N-acetylneuraminate
Step 3 of 5: N-acylglucosamine-6-phosphate 2-epimerase (EC 5.1.3.9). Genes: nanE (EQF91_03220, A0A4R9C288)
  an N-acyl-D-glucosamine 6-phosphate = an N-acyl-D-mannosamine 6-phosphate [RHEA:23932]
Step 5 of 5: glucosamine-6-phosphate deaminase (EC 3.5.99.6). Genes: nagB (EQF91_03690, A0A4R9C1M2)
  alpha-D-glucosamine 6-phosphate + H2O = beta-D-fructose 6-phosphate + NH4(+) [RHEA:12172]

Pathway: N-acetylneuraminate degradation (amino-sugar metabolism) in Helcococcus ovis.
